Pathway: Galactose metabolism - Pseudoalteromonas distincta
KEGG pathway pdv00052
Organism: Pseudoalteromonas distincta (Prokaryotes > Bacteria > other Gammaproteobacteria > Pseudoalteromonas)
Genes are placed on KEGG's reference pathway by orthology. The organism may not use every step.
Class: Metabolism > Carbohydrate metabolism

[Galactose degradation, Leloir pathway, galactose => alpha-D-glucose-1P (module M00632, complete in this genome)]
1. D-Galactose <=> alpha-D-Galactose (R10619, EC 5.1.3.3). Catalysed by aldose 1-epimerase: FFU37_07855, FFU37_16415.
2. alpha-D-Galactose => alpha-D-Galactose 1-phosphate. ATP + alpha-D-Galactose <=> ADP + alpha-D-Galactose 1-phosphate (R01092, EC 2.7.1.6). Catalysed by galactokinase: galK (FFU37_16605).
3. alpha-D-Galactose 1-phosphate + UDP-glucose <=> UDP-alpha-D-galactose + D-Glucose 1-phosphate. UDP-glucose + alpha-D-Galactose 1-phosphate <=> D-Glucose 1-phosphate + UDP-alpha-D-galactose (R00955, EC 2.7.7.12). Catalysed by UDPglucose--hexose-1-phosphate uridylyltransferase: FFU37_16610.
4. UDP-alpha-D-galactose <=> UDP-glucose. UDP-glucose <=> UDP-alpha-D-galactose (R00291, EC 5.1.3.2). Catalysed by UDP-glucose 4-epimerase: galE (FFU37_01250), galE (FFU37_16615).

[Further reactions]
2-Dehydro-3-deoxy-D-galactonate => 2-Dehydro-3-deoxy-6-phospho-D-galactonate. ATP + 2-Dehydro-3-deoxy-D-galactonate <=> ADP + 2-Dehydro-3-deoxy-6-phospho-D-galactonate (R03387, EC 2.7.1.58). Catalysed by 2-dehydro-3-deoxygalactonokinase: FFU37_16580.
Lactose => alpha-D-Glucose + D-Galactose. Lactose + H2O <=> alpha-D-Glucose + D-Galactose (R01678, EC 3.2.1.23). Catalysed by beta-galactosidase: FFU37_12125.
alpha-D-Glucose <=> alpha-D-Glucose 6-phosphate. ATP + alpha-D-Glucose <=> ADP + alpha-D-Glucose 6-phosphate (R01786, EC 2.7.1.2). Catalysed by glucokinase: glk (FFU37_05925).
Galactan => D-Galactose. Galactan + H2O <=> D-Galactose + Galactan (R01105, EC 3.2.1.23). Catalysed by beta-galactosidase: FFU37_12125.
alpha-D-Galactosyl-(1->3)-1D-myo-inositol <=> D-Galactose + myo-Inositol. alpha-D-Galactosyl-(1->3)-1D-myo-inositol + H2O <=> myo-Inositol + D-Galactose (R01194, EC 3.2.1.22). Catalysed by alpha-galactosidase: FFU37_16440.
Raffinose => Sucrose. Raffinose + H2O <=> D-Galactose + Sucrose (R01103, EC 3.2.1.22). Catalysed by alpha-galactosidase: FFU37_16440.
Sucrose => D-Glucose + D-Fructose. Sucrose + H2O <=> D-Fructose + D-Glucose (R00801, EC 3.2.1.20). Catalysed by alpha-glucosidase: FFU37_05875, FFU37_14480.
Melibiose => D-Galactose + D-Glucose. Melibiose + H2O <=> D-Galactose + D-Glucose (R01101, EC 3.2.1.22). Catalysed by alpha-galactosidase: FFU37_16440.
Stachyose => D-Galactose + Raffinose. Stachyose + H2O <=> Raffinose + D-Galactose (R03634, EC 3.2.1.22). Catalysed by alpha-galactosidase: FFU37_16440.
D-Gal alpha 1->6D-Gal alpha 1->6D-Glucose => Melibiose + D-Galactose. D-Gal alpha 1->6D-Gal alpha 1->6D-Glucose + H2O <=> D-Galactose + Melibiose (R05549, EC 3.2.1.22). Catalysed by alpha-galactosidase: FFU37_16440.
D-Glucose 1-phosphate <=> UDP-glucose. UTP + D-Glucose 1-phosphate <=> Diphosphate + UDP-glucose (R00289, EC 2.7.7.9). Catalysed by UTP--glucose-1-phosphate uridylyltransferase: galU (FFU37_01105), galU (FFU37_02910), galU (FFU37_05390), galU (FFU37_13305).
D-Glucose 1-phosphate <=> alpha-D-Glucose 6-phosphate (R00959, EC 5.4.2.2). Catalysed by phosphoglucomutase: FFU37_07185.
3-beta-D-Galactosyl-sn-glycerol <=> Glycerol + D-Galactose. 3-beta-D-Galactosyl-sn-glycerol + H2O <=> D-Galactose + Glycerol (R01104, EC 3.2.1.22). Catalysed by alpha-galactosidase: FFU37_16440.
Epimelibiose <=> D-Mannose + D-Galactose. Epimelibiose + H2O <=> D-Mannose + D-Galactose (R01329, EC 3.2.1.22). Catalysed by alpha-galactosidase: FFU37_16440.
Melibiitol <=> D-Sorbitol + D-Galactose. Melibiitol + H2O <=> D-Sorbitol + D-Galactose (R02926, EC 3.2.1.22). Catalysed by alpha-galactosidase: FFU37_16440.

[Modules complete in this genome]
Galactose degradation, Leloir pathway, galactose => alpha-D-glucose-1P (M00632)
UDP-Gal biosynthesis, Gal => UDP-Gal (M00554)
